MapMan bin: Protein biosynthesis > ribosome biogenesis > large ribosomal subunit (LSU) > LSU processome > pre-60S ribosomal subunit nuclear export > ATP-dependent export factor (MDN1)
Species: Gossypium hirsutum
Database: MapMan bin assignment (PLAZA 5.0)
Identifier: 17.1.2.2.2.4
Parent bin: Protein biosynthesis > ribosome biogenesis > large ribosomal subunit (LSU) > LSU processome > pre-60S ribosomal subunit nuclear export

Genes assigned to this bin (2):
- Gohir.D10G058500
- Gohir.A10G056600
